Organism: Catellatospora chokoriensis. Proteins placed by automatic annotation (unreviewed entries).

Sub-pathway: D-ribose 5-phosphate from beta-D-ribopyranose
Step 2 of 2: ribokinase (EC 2.7.1.15). Genes: rbsK_1 (Cch02nite_30100, A0A8J3JYK8), rbsK_2 (Cch02nite_79380, A0A8J3KG77)
  D-ribose + ATP = D-ribose 5-phosphate + ADP + H(+) [RHEA:13697]

Pathway: D-ribose degradation (carbohydrate metabolism) in Catellatospora chokoriensis.
